Organism: Capsella grandiflora
Source: PlantRegMap
Method: promoter motif matches that lie in conserved elements or pass the FunTFBS conservation filter

Targets with a functional binding site (FunTFBS) (23):
Cagra.1202s0013, Cagra.0133s0058, Cagra.2636s0022, Cagra.4622s0003, Cagra.2991s0015, Cagra.1850s0005, Cagra.1725s0030, Cagra.3501s0130, Cagra.0179s0011, Cagra.1085s0031, Cagra.4153s0014, Cagra.12562s0005, Cagra.3807s0065, Cagra.1361s0064, Cagra.1226s0078, Cagra.1629s0056, Cagra.0114s0037, Cagra.6777s0019, Cagra.0952s0001, Cagra.3517s0013, Cagra.0824s0043, Cagra.2175s0015, Cagra.0123s0001

Targets with a motif in a conserved element (243):
Cagra.1655s0059, Cagra.10840s0020, Cagra.1725s0104, Cagra.7286s0007, Cagra.0456s0004, Cagra.0380s0041, Cagra.0551s0067, Cagra.1561s0015, Cagra.0202s0030, Cagra.0946s0042, Cagra.0605s0039, Cagra.2954s0002, Cagra.6845s0030, Cagra.0716s0089, Cagra.4031s0016, Cagra.0495s0065, Cagra.0664s0061, Cagra.0068s0014, Cagra.10427s0006, Cagra.2374s0064, Cagra.2625s0030, Cagra.0897s0087, Cagra.1561s0069, Cagra.4170s0002, Cagra.0799s0102,
Cagra.0562s0028, Cagra.1822s0024, Cagra.4925s0001, Cagra.7042s0002, Cagra.0891s0024, Cagra.2231s0002, Cagra.3467s0005, Cagra.2692s0012, Cagra.2848s0026, Cagra.3706s0058, Cagra.6845s0023, Cagra.1914s0019, Cagra.6677s0002, Cagra.1742s0048, Cagra.2623s0009, Cagra.2481s0002, Cagra.6197s0019, Cagra.10726s0007, Cagra.0228s0060, Cagra.12778s0002, Cagra.1796s0007, Cagra.2471s0024, Cagra.3834s0003, Cagra.0605s0045, Cagra.1393s0002,
Cagra.0026s0036, Cagra.1398s0006, Cagra.1336s0025, Cagra.1597s0006, Cagra.0664s0042, Cagra.0551s0068, Cagra.1671s0011, Cagra.4408s0005, Cagra.7993s0007, Cagra.0568s0066, Cagra.1508s0077, Cagra.1085s0011, Cagra.0056s0029, Cagra.0434s0024, Cagra.0891s0010, Cagra.2197s0004, Cagra.0993s0031, Cagra.6845s0053, Cagra.2515s0074, Cagra.5641s0047, Cagra.2197s0046, Cagra.3954s0030, Cagra.0426s0002, Cagra.1632s0019, Cagra.0860s0011,
Cagra.3373s0016, Cagra.0666s0041, Cagra.0179s0041, Cagra.2692s0013, Cagra.1671s0285, Cagra.3528s0007, Cagra.1085s0067, Cagra.0824s0003, Cagra.1393s0003, Cagra.1961s0075, Cagra.0897s0003, Cagra.2623s0008, Cagra.1393s0001, Cagra.2920s0004, Cagra.0265s0001, Cagra.1655s0050, Cagra.0551s0006, Cagra.2238s0031, Cagra.3517s0004, Cagra.1655s0056, Cagra.3166s0046, Cagra.0050s0084, Cagra.0701s0022, Cagra.0712s0020, Cagra.1561s0057,
Cagra.4909s0005, Cagra.0228s0061, Cagra.1718s0017, Cagra.3501s0117, Cagra.1637s0009, Cagra.3517s0030, Cagra.3527s0041, Cagra.0946s0002, Cagra.1226s0090, Cagra.0664s0057, Cagra.2636s0008, Cagra.0666s0009, Cagra.2438s0004, Cagra.1725s0127, Cagra.5323s0001, Cagra.1372s0033, Cagra.0316s0041, Cagra.0342s0050, Cagra.0483s0046, Cagra.4686s0009, Cagra.0277s0027, Cagra.2179s0002, Cagra.1365s0030, Cagra.0922s0006, Cagra.0596s0019,
Cagra.1365s0089, Cagra.2453s0015, Cagra.4327s0009, Cagra.1398s0046, Cagra.1561s0002, Cagra.4354s0018, Cagra.0917s0061, Cagra.0090s0024, Cagra.1632s0002, Cagra.7414s0002, Cagra.0888s0007, Cagra.0596s0042, Cagra.0110s0008, Cagra.0946s0027, Cagra.2240s0016, Cagra.0094s0003, Cagra.1036s0023, Cagra.1671s0409, Cagra.2564s0013, Cagra.2238s0100, Cagra.6372s0005, Cagra.6617s0013, Cagra.2925s0009, Cagra.0259s0005, Cagra.8563s0002,
Cagra.0456s0014, Cagra.0613s0014, Cagra.2175s0039, Cagra.1533s0005, Cagra.0114s0025, Cagra.0301s0111, Cagra.6254s0011, Cagra.1671s0040, Cagra.23907s0009, Cagra.1981s0035, Cagra.0716s0002, Cagra.1671s0087, Cagra.0104s0026, Cagra.2252s0010, Cagra.0568s0211, Cagra.4031s0019, Cagra.0666s0042, Cagra.3802s0009, Cagra.0562s0047, Cagra.0149s0009, Cagra.1671s0095, Cagra.3166s0058, Cagra.10702s0008, Cagra.1873s0007, Cagra.0434s0034,
Cagra.15243s0002, Cagra.0779s0009, Cagra.2306s0027, Cagra.1508s0059, Cagra.0906s0011, Cagra.2252s0009, Cagra.3356s0074, Cagra.3359s0007, Cagra.2346s0002, Cagra.1884s0011, Cagra.1372s0022, Cagra.1111s0036, Cagra.11598s0009, Cagra.0084s0052, Cagra.1696s0019, Cagra.1517s0045, Cagra.0096s0029, Cagra.1504s0022, Cagra.0483s0029, Cagra.1427s0007, Cagra.3807s0029, Cagra.0799s0095, Cagra.3501s0025, Cagra.6296s0003, Cagra.3527s0042,
Cagra.4395s0125, Cagra.23907s0003, Cagra.3134s0006, Cagra.0805s0001, Cagra.3517s0006, Cagra.0629s0014, Cagra.4395s0191, Cagra.1618s0007, Cagra.0568s0135, Cagra.0932s0015, Cagra.6845s0024, Cagra.2692s0024, Cagra.3930s0002, Cagra.0007s0091, Cagra.7393s0005, Cagra.5497s0025, Cagra.0402s0004, Cagra.0612s0086, Cagra.0982s0001, Cagra.0568s0156, Cagra.1508s0009, Cagra.12428s0002, Cagra.9217s0033, Cagra.6254s0044, Cagra.2117s0031,
Cagra.6160s0007, Cagra.5414s0060, Cagra.0891s0028, Cagra.2519s0018, Cagra.1043s0007, Cagra.0914s0001, Cagra.0114s0056, Cagra.2625s0005, Cagra.0402s0079, Cagra.0578s0037, Cagra.1365s0090, Cagra.2108s0002, Cagra.0228s0047, Cagra.1696s0020, Cagra.3285s0006, Cagra.1085s0033, Cagra.1225s0019, Cagra.0239s0022

Regulon: Cagra.4003s0035 targets
